Protein sumoylation in Armillaria ostoyae

Class: Protein modification. Proteins placed by automatic annotation (unreviewed entries).

Other members. Genes: ARMOST_08806 (A0A284R9R2), ARMOST_10679 (A0A284RF09), ARMOST_12797 (A0A284RKY6)
